One subsystem of Gut microbiome atlas model msp_2090, a genome-scale metabolic model of unclassified Prevotella (metagenomic species pangenome msp_2090): 9 reactions.
The model file names no subsystems; reactions are grouped by the subsystem or pathway that their identifiers have in BiGG, VMH, KEGG or MetaCyc, so a group may be only a fragment of its pathway.

1. Acetyl-CoA:carbon-dioxide ligase (ADP-forming), EC 6.4.1.2
   ATP + Acetyl-CoA + H2CO3 <=> ADP + Phosphate + H+ + Malonyl-CoA  (cytosol)

2. (3R)-3-Hydroxybutanoyl-[acyl-carrier-protein] hydro-lyase, EC 4.2.1.58
   (R)-3-Hydroxybutanoyl-[acyl-carrier protein] <=> H2O + But-2-enoyl-[acyl-carrier protein]  (cytosol)

3. (3R)-3-Hydroxybutanoyl-[acyl-carrier-protein] hydro-lyase, EC 2.3.1.85, 2.3.1.86, 4.2.1.58
   D-3-Hydroxyhexanoyl-[acp] <=> H2O + (2E)-Hexenoyl-[acp]  (cytosol)

4. (3R)-3-Hydroxybutanoyl-[acyl-carrier-protein] hydro-lyase, EC 2.3.1.85, 2.3.1.86, 4.2.1.58, 4.2.1.60, 4.2.1.61
   D-3-Hydroxydodecanoyl-[acp] <=> H2O + (2E)-Dodecenoyl-[acp]  (cytosol)

5. (3R)-3-Hydroxypalmitoyl-[acyl-carrier-protein] hydro-lyase, EC 2.3.1.85, 2.3.1.86, 4.2.1.61
   R-3-hydroxypalmitoyl-acyl-carrierprotein- <=> H2O + (2E)-Hexadecenoyl-[acp]  (cytosol)

6. (3R)-3-Hydroxybutanoyl-[acyl-carrier-protein] hydro-lyase, EC 2.3.1.85, 2.3.1.86, 4.2.1.58, 4.2.1.60, 4.2.1.61
   (R)-3-Hydroxydecanoyl-[acyl-carrier protein] <=> H2O + (2E)-Decenoyl-[acp]  (cytosol)

7. (3R)-3-Hydroxybutanoyl-[acyl-carrier-protein] hydro-lyase, EC 2.3.1.85, 2.3.1.86, 4.2.1.58, 4.2.1.59, 4.2.1.61
   (R)-3-Hydroxyoctanoyl-[acyl-carrier protein] <=> H2O + (2E)-Octenoyl-[acp]  (cytosol)

8. (3R)-3-Hydroxypalmitoyl-[acyl-carrier-protein] hydro-lyase, EC 2.3.1.85, 2.3.1.86, 4.2.1.61
   HMA <=> H2O + (2E)-Tetradecenoyl-[acp]  (cytosol)

9. 3hydroxyacyl-acp dehydratase (c18:0), EC 4.2.1.-
   H2O + (2E)-Octadecenoyl-[acp] => 3-Hydroxystearoyl-[acp]  (cytosol)

Subsystem: Fatty acid biosynthesis